Organism: Moritella yayanosii. Proteins placed by automatic annotation (unreviewed entries).

Member: dTDP-4-dehydrorhamnose 3,5-epimerase (EC 5.1.3.13). Genes: rmlC (MORIYA_1211, A0A330LM11), rmlC (MORIYA_3685, A0A330LT24)
  dTDP-4-dehydro-6-deoxy-alpha-D-glucose = dTDP-4-dehydro-beta-L-rhamnose [RHEA:16969]
Member: dTDP-4-dehydrorhamnose reductase (EC 1.1.1.133). Genes: rmlD (MORIYA_1210, A0A330LPB9), rmlD (MORIYA_3684, A0A330LUZ3)
  dTDP-beta-L-rhamnose + NADP(+) = dTDP-4-dehydro-beta-L-rhamnose + NADPH + H(+) [RHEA:21796]

Pathway: dTDP-L-rhamnose biosynthesis (carbohydrate biosynthesis) in Moritella yayanosii.
